UDP-alpha-D-xylose biosynthesis in Pseudarcicella hirudinis

Class: Nucleotide-sugar biosynthesis. Proteins placed by automatic annotation (unreviewed entries).

Other members. Genes: SAMN04515674_102466 (A0A1I5PG63)
